pyrimidine deoxyribonucleosides salvage

Organism: Zea mays Tzi8
Source: MaizeGDB_E2P2_Tzi8 E2P2 pathway table (computationally predicted pathway/genome database)

Identifier: PWY-7199
Pathway class: Pyrimidine Nucleotide Salvage
Linked pathways: dTMP -> pyrimidine deoxyribonucleotide phosphorylation; dCMP -> pyrimidine deoxyribonucleotide phosphorylation
Evidence in the reference record: computational

Summary (from the reference record of this pathway):
General Background Deoxyribonucleotides are synthesised de novo at the diphosphate level through reduction of the 2’-hydroxyl group of the corresponding ribonucleotides (see pyrimidine deoxyribonucleotides de novo biosynthesis I). This reduction is mediated by the key enzyme ribonucleoside-diphosphate reductase. The de novo synthesis of ribonucleotides is very expensive, and organisms have adapted to salvage potential precursors from their environment. Since nucleotides can not be imported into the cell due to the negative charge of the phosphate groups, salvage is limited to free bases and nucleosides. Salvage is very important for many types of organisms and cells. It has been shown that in quiescent or terminally differentiated mammalian cells, resting in the G0 phase, ribonucleotide reductase is not produced due to a block during transcription and the cells rely on salvage for deoxyribonucleotides for DNA repair [PMID 3044582, 1696835]. Similarly, the salvage pathway is the sole provider of deoxyribonucleotides to be used in DNA repair or mitochondrial DNA replication in G1 cells. Studies with the plant Arabidopsis thaliana showed that uracil salvage is necessary for early development [PMID 19563437] and that uridine salvage plays a crucial role in photoassimilate allocation and partioning [PMID 21828290]. The deoxyribonucleosides enter through the cell membrane by facilitated diffusion via a low affinity, high capacity, non-concentrative nucleoside carrier protein with a wide specificity, possessed by almost all animal cells [PMID 3048401]. The next step in the salvage pathway is the phosphorylation of the nucleosides to monophosphates. Once phosphorylation occurs, the nucleotides are trapped intracellularly due to their negative charge. About This Pathway Deoxyribonucleoside kinases salvage deoxyribonucleosides by phosphorylating them at the 5' position. The key enzymes in the salvage of pyrimidine deoxyribonucleosides are thymidine kinase (EC 2.7.1.21) (which also phosphorylates deoxyuridine) and deoxycytidine kinase (EC 2.7.1.74). This salvage pathway is well characterized in bacteria [PMID 402352], mammals [PMID 7494863], and plants [PMID 22897443]. Mammalian cells contain both of these kinases. In humans deoxycytidine kinase is encoded by the DCK gene, while two isozymes, encoded by TK1 and TK2, catalyze thymidine kinase activity [PMID 6281270, 8380161]. Arabidopsis thaliana posseses two thymidine kinase genes (TK1a and TK1b), and a broad substrate range deoxynucleoside kinase encoded by a single DNK gene that can phosphorylate both 2'-deoxyuridine and 2'-deoxycytidine [PMID 22897443]. Most eubacteria also employ this salvage pathway. However, some organisms, including Escherichia coli and Salmonella enterica enterica serovar Typhi, lack the enzyme that phosphorylates deoxycytidine. The yeast Saccharomyces cerevisiae does not have any deoxyribonucleoside kinases, and thus does not possess this pathway. In addition to these two kinases, the pathway also shows how 2'-deoxycytidine can be salvaged for the synthesis of deoxythymidine nucleotides. This is enabled by deamination to 2'-deoxyuridine, followed by phosphorylation by thymidine kinase to form dUMP. The latter can be converted directly to dTMP by the action of thymidylate synthase (EC 2.1.1.45).

Steps:
1. H+ + H2O + 2'-deoxycytidine => 2'-deoxyuridine + ammonium (EC 3.5.4.5; CYTIDEAM-RXN)
   enzyme: cytidine deaminase, encoded by Zm00042ab160200, Zm00042ab378160
2. 2'-deoxyuridine + ATP => H+ + dUMP + ADP (EC 2.7.1.145, 2.7.1.21; DURIDKI-RXN)
   no enzyme is linked to this step in the database
3. a 5,10-methylenetetrahydrofolate + dUMP => dTMP + a 7,8-dihydrofolate (EC 2.1.1.45; THYMIDYLATESYN-RXN)
   enzyme: thymidylate synthase, encoded by Zm00042ab027620, Zm00042ab115610, Zm00042ab175200, Zm00042ab186550, Zm00042ab371870
4. thymidine + ATP => H+ + dTMP + ADP (EC 2.7.1.145, 2.7.1.21; THYKI-RXN)
   no enzyme is linked to this step in the database
5. 2'-deoxycytidine + a nucleoside triphosphate => dCMP + a nucleoside diphosphate + H+ (EC 2.7.1.74; DEOXYCYTIDINE-KINASE-RXN)
   enzyme: deoxycytidine kinase, encoded by Zm00042ab150810, Zm00042ab364800
   follows step 1

Genes (9): Zm00042ab160200, Zm00042ab378160, Zm00042ab027620, Zm00042ab115610, Zm00042ab175200, Zm00042ab186550, Zm00042ab371870, Zm00042ab150810, Zm00042ab364800
